Organism: Zea mays

Receptors in cell-cell communication lists:
- A0A1D6E610: listed by PlantPhoneDB; from orthologs
- A0A1D6E615: listed by PlantPhoneDB; from orthologs
- A0A1D6L824: listed by PlantPhoneDB; from orthologs
- A0A317YDP4: listed by PlantPhoneDB; from orthologs
- A0A317YGZ7: listed by PlantPhoneDB; from orthologs
- A0A3L6EN50: listed by PlantPhoneDB; from orthologs
- A0A3L6F8V5: listed by PlantPhoneDB; from orthologs
- A0A3L6FYS1: listed by PlantPhoneDB; from orthologs
- A0A3L6FZ42: listed by PlantPhoneDB; from orthologs
- A0A3L6G2Z7: listed by PlantPhoneDB; from orthologs
- B4F8T7: listed by PlantPhoneDB; from orthologs
- B6SYA6: listed by PlantPhoneDB; from orthologs
- C0P4E2: listed by PlantPhoneDB; from orthologs
- C0PH58: listed by PlantPhoneDB; from orthologs
- C4J0D3: listed by PlantPhoneDB; from orthologs
- LOC100191439: listed by PlantPhoneDB; from orthologs
- LOC100281741: listed by PlantPhoneDB; from orthologs
- LOC103633057: listed by PlantPhoneDB; from orthologs
- LOC103646216: listed by PlantPhoneDB; from orthologs
- WAK17 (Wall-associated receptor kinase 17): listed by PlantPhoneDB; from orthologs

Ligand: A0A1D6JMY2